A KEGG organism pathway
Organism: Crocosphaera watsonii (Prokaryotes > Bacteria > Cyanobacteriota > Crocosphaera)
Genes are placed on KEGG's reference pathway by orthology. The organism may not use every step.

Reactions:
* Plastoquinol + Oxidized plastocyanin => Plastoquinone + Reduced plastocyanin. Plastoquinol + 2 Oxidized plastocyanin + 2 H+ <=> Plastoquinone + 2 Reduced plastocyanin + 4 H+ (R03817, EC 7.1.1.6). Catalysed by cytochrome b6-f complex iron-sulfur subunit: CwatDRAFT_0991.
* Plastoquinone + H2O => Plastoquinol + Oxygen. 2 H2O + 2 Plastoquinone + 4 hn <=> Oxygen + 2 Plastoquinol (R09503, EC 1.10.3.9). Catalysed by photosystem II P680 reaction center D1 protein: CwatDRAFT_1423, CwatDRAFT_4668.
* Reduced plastocyanin + Oxidized ferredoxin => Oxidized plastocyanin + Reduced ferredoxin. Reduced plastocyanin + Oxidized ferredoxin + hn <=> Oxidized plastocyanin + Reduced ferredoxin (R09542, EC 1.97.1.12). Catalysed by photosystem I P700 chlorophyll a apoprotein A1: CwatDRAFT_1222; photosystem I P700 chlorophyll a apoprotein A2: CwatDRAFT_1223; photosystem I iron-sulfur center: CwatDRAFT_5974.

Other genes on the map:
* CwatDRAFT_0123: Photosystem II protein [K02704]
* CwatDRAFT_0024: Photosystem II protein [K02705]
* CwatDRAFT_0143: Photosynthetic reaction centre protein 44 kDa subunit [K02705]
* CwatDRAFT_0161: Cytochrome b559, alpha subunit [K02707]
* CwatDRAFT_0162: Cytochrome b559, beta subunit [K02708]
* CwatDRAFT_2618: Photosystem II phosphoprotein PsbH [K02709]
* CwatDRAFT_6422: Photosystem II reaction center protein PsbI [K02710]
* CwatDRAFT_0164: Photosystem II reaction center protein PsbJ [K02711]
* CwatDRAFT_5328: Photosystem II reaction center protein PsbK [K02712]
* CwatDRAFT_0163: Photosystem II reaction center protein PsbL [K02713]
* CwatDRAFT_4858: Manganese-stabilizing protein/photosystem II polypeptide [K02716]
* CwatDRAFT_2246: Photosystem II reaction center protein PsbP [K02717]
* CwatDRAFT_4114: Photosystem II reaction centre T protein PsbT [K02718]
* CwatDRAFT_0626: Photosystem II 12 kDa extrinsic [K02719]
* CwatDRAFT_5304: Cytochrome c, class I [K02720]
* CwatDRAFT_3687: Photosystem II Y [K02723]
* CwatDRAFT_4474: Light-harvesting protein Ycf9, structural subunit [K02724]
* CwatDRAFT_5901: photosystem II 11 kD protein [K08902]
* CwatDRAFT_1275: Photosystem II reaction centre W protein, PsbW [K08903]
* CwatDRAFT_3303: Photosystem II reaction centre W protein, PsbW [K08904]
* CwatDRAFT_3693: Photosystem I protein PsaD [K02692]
* CwatDRAFT_0312: Photosystem I reaction centre subunit IV/PsaE [K02693]
* CwatDRAFT_6729: Photosystem I reaction center protein PsaF, subunit III [K02694]
* CwatDRAFT_6730: Photosystem I reaction centre, subunit IX / PsaJ [K02697]
* CwatDRAFT_6088: Photosystem I psaG/psaK protein [K02698]
* CwatDRAFT_4915: Photosystem I reaction centre, subunit XI PsaL [K02699]
* CwatDRAFT_2936: Cytochrome f [K02634]
* CwatDRAFT_4239: Cytochrome b/b6, N-terminal [K02635]
* CwatDRAFT_4240: Cytochrome b/b6, C-terminal [K02637]
* CwatDRAFT_5636: Cytochrome b6/f complex, subunit 5 [K02640]
* CwatDRAFT_3302: cytochrome b6-f complex subunit PetM [K02643]
* CwatDRAFT_2656: Blue (type 1) copper domain [K02638]
* CwatDRAFT_1273: Ferredoxin [2Fe-2S], plant [K02639]
* CwatDRAFT_1274: Ferredoxin [2Fe-2S], plant [K02639]
* CwatDRAFT_3830: Ferredoxin [2Fe-2S], plant [K02639]
* CwatDRAFT_4337: Ferredoxin [2Fe-2S], plant [K02639]
* CwatDRAFT_4700: Ferredoxin [2Fe-2S], plant [K02639]
* CwatDRAFT_5331: Ferredoxin [2Fe-2S], plant [K02639]
* CwatDRAFT_3658: Oxidoreductase FAD/NAD(P)-binding:CpcD phycobilisome linker-like [K02641; EC 1.18.1.2]
* CwatDRAFT_0760: Cytochrome c, class I [K08906]
* CwatDRAFT_2661: Cytochrome c, class I [K08906]
* CwatDRAFT_5136: Cytochrome c, class I [K08906]
* CwatDRAFT_2097: H+-transporting two-sector ATPase, delta/epsilon subunit [K02114]
* CwatDRAFT_2096: ATP synthase F1, beta subunit [K02112; EC 7.1.2.2, 7.2.2.1]
* CwatDRAFT_6290: H+-transporting two-sector ATPase, gamma subunit [K02115]
* CwatDRAFT_6289: ATP synthase F1, alpha subunit [K02111; EC 7.1.2.2, 7.2.2.1]
* CwatDRAFT_6288: H+-transporting two-sector ATPase, delta (OSCP) subunit [K02113]
* CwatDRAFT_6286: H+-transporting two-sector ATPase, B/B' subunit [K02109]
* CwatDRAFT_6287: ATP synthase F0, subunit B [K02109]
* CwatDRAFT_6285: ATP synthase F0, C subunit [K02110]
* CwatDRAFT_6284: H+-transporting two-sector ATPase, A subunit [K02108]

Name of this pathway: Photosynthesis - Crocosphaera watsonii
KEGG pathway cwa00195
Class: Metabolism > Energy metabolism

Modules complete in this genome:
* F-type ATPase, prokaryotes and chloroplasts (M00157)
* Photosystem I (M00163)
